Translation factors in Haloplanus aerogenes JCM 16430

Genome GCF_003856835.1 (Euryarchaeota); 13 of 21 orthologous groups present.

- SUI1, Translation initiation factor 1 (eIF-1/SUI1) (COG0023): DU502_RS03460 (WP_049935096.1, 97 aa)
- Efp, Translation elongation factor P (EF-P)/translation initiation factor 5A (eIF-5A) (COG0231): DU502_RS15355 (WP_121921625.1, 124 aa)
- InfA, Translation initiation factor IF-1 (COG0361): DU502_RS07145 (WP_049936888.1, 94 aa), DU502_RS17150 (WP_121921418.1, 96 aa)
- FusA, Translation elongation factor EF-G, a GTPase (COG0480): DU502_RS16710 (WP_121921789.1, 729 aa)
- InfB, Translation initiation factor IF-2, a GTPase (COG0532): DU502_RS02800 (WP_121919887.1, 600 aa)
- SUI2, Translation initiation factor 2, alpha subunit (eIF-2alpha) (COG1093): DU502_RS06710 (WP_121920757.1, 266 aa)
- GCD2, Translation initiation factor 2B subunit, eIF-2B alpha/beta/delta family (COG1184): DU502_RS01675 (WP_121920089.1, 416 aa), DU502_RS12265 (WP_121920546.1, 284 aa)
- eRF1, Peptide chain release factor 1 (eRF1) (COG1503): DU502_RS02345 (WP_121919972.1, 414 aa), DU502_RS14990 (WP_121921558.1, 294 aa)
- GCD7, Translation initiation factor 2, beta subunit (eIF-2beta)/eIF-5 N-terminal domain (COG1601): DU502_RS14795 (WP_121921521.1, 135 aa), DU502_RS15040 (WP_121921568.1, 203 aa)
- TIF6, Translation initiation factor 6 (eIF-6) (COG1976): DU502_RS17075 (WP_121921431.1, 221 aa)
- EFB1, Translation elongation factor EF-1beta (COG2092): DU502_RS10145 (WP_121919253.1, 88 aa)
- TEF1, Translation elongation factor EF-1alpha (GTPase) (COG5256): DU502_RS16690 (WP_121921785.1, 421 aa)
- GCD11, Translation initiation factor 2, gamma subunit (eIF-2gamma, GTPase) (COG5257): DU502_RS01830 (WP_121920061.1, 410 aa)
Not found in this genome: TufA (COG0050), Pth (COG0193), PrfA (COG0216), Tsf (COG0264), InfC (COG0290), PrfB (COG1186), SelB (COG3276), PrfC (COG4108)
